A KEGG organism pathway
Organism: Rickettsia peacockii (Prokaryotes > Bacteria > Alphaproteobacteria > Rickettsia)
The steps and any description are KEGG's general ones. This genome's genes are matched to them by orthology.

## Reaction sequence 1 (genes listed for only part of it)
(1) L-Glutamate => L-Glutamyl-tRNA(Glu). tRNA(Glu) + L-Glutamate + ATP <=> L-Glutamyl-tRNA(Glu) + Diphosphate + AMP (R05578, EC 6.1.1.17). Catalysed by glutamyl-tRNA synthetase: RPR_07085, gltX (RPR_07255).
(2) L-Glutamyl-tRNA(Glu) => (S)-4-Amino-5-oxopentanoate. Reaction R04109. No gene is listed for this step.
(3) (S)-4-Amino-5-oxopentanoate => 5-Aminolevulinate. Reaction R02272. No gene is listed for this step.
(4) 5-Aminolevulinate => Porphobilinogen. 2 5-Aminolevulinate <=> Porphobilinogen + 2 H2O (R00036, EC 4.2.1.24). Catalysed by porphobilinogen synthase: RPR_00680.
(5) Porphobilinogen => Hydroxymethylbilane. 4 Porphobilinogen + H2O <=> Hydroxymethylbilane + 4 Ammonia (R00084, EC 2.5.1.61). Catalysed by hydroxymethylbilane synthase: hemC (RPR_05315).
(6) Hydroxymethylbilane => Uroporphyrinogen III. Reaction R03165. No gene is listed for this step.
(7) Uroporphyrinogen III => Coproporphyrinogen III. Uroporphyrinogen III <=> Coproporphyrinogen III + 4 CO2 (R03197, EC 4.1.1.37). Catalysed by uroporphyrinogen decarboxylase: hemE (RPR_07765).
(8) Coproporphyrinogen III => Protoporphyrinogen IX. Coproporphyrinogen III + Oxygen <=> Protoporphyrinogen IX + 2 CO2 + 2 H2O (R03220, EC 1.3.3.3). Catalysed by coproporphyrinogen III oxidase: RPR_07740.
(9) Protoporphyrinogen IX => Protoporphyrin. Protoporphyrinogen IX + 3 Acceptor <=> Protoporphyrin + 3 Reduced acceptor (R12605, EC 1.3.99.-). Catalysed by protoporphyrinogen IX oxidase: RPR_07755.
(10) Protoporphyrin => Heme. Protoporphyrin + Fe2+ <=> Heme + 2 H+ (R00310, EC 4.98.1.1). Catalysed by protoporphyrin/coproporphyrin ferrochelatase: hemH (RPR_07760).

## Further reactions
- Coproporphyrin III => Fe-coproporphyrin III. Fe-coproporphyrin III + 2 H+ <=> Coproporphyrin III + Fe2+ (R11329, EC 4.99.1.9). Catalysed by protoporphyrin/coproporphyrin ferrochelatase: hemH.
- Glycine => 5-Aminolevulinate. Succinyl-CoA + Glycine <=> 5-Aminolevulinate + CoA + CO2 (R00830, EC 2.3.1.37). Catalysed by 5-aminolevulinate synthase: RPR_04980.
- Uroporphyrinogen I => Coproporphyrinogen I. Uroporphyrinogen I <=> Coproporphyrinogen I + 4 CO2 (R04972, EC 4.1.1.37). Catalysed by uroporphyrinogen decarboxylase: hemE.
- Heme => Heme O. Heme + H2O + trans,trans-Farnesyl diphosphate <=> Heme O + Diphosphate (R07411, EC 2.5.1.141). Catalysed by heme o synthase: RPR_06940.
- Heme O => Heme A. Heme O + H2O + 2 Acceptor <=> Heme A + 2 Reduced acceptor (R07412, EC 1.17.99.9). Catalysed by heme a synthase: RPR_02195.

This pathway is Porphyrin metabolism - Rickettsia peacockii.
KEGG pathway rpk00860
Class: Metabolism > Metabolism of cofactors and vitamins

Porphyrins are a group of chemical compounds with the backbone ring structure consisting of four linked pyrrole units. Metal complexes of porphyrins, as well as those of corrinoids with the one-carbon shorter ring structure, play important biological roles. They include iron-containing heme, magnesium-containing chlorophyll, nickel-containing coenzyme F430 and cobalt-containing cobamide (such as vitamin B12 coenzyme) as shown in this map.
